Pathway: Nonribosomal peptide structures - Rhodococcus sp. 008
KEGG pathway rhod01054
Organism: Rhodococcus sp. 008 (Prokaryotes > Bacteria > Actinomycetota > Rhodococcus)
Derived from the reference map by orthology, which does not show that the pathway is active here.
Class: Metabolism > Metabolism of terpenoids and polyketides

Genes:
  AOT96_07565: aspartate racemase [K01779; EC 5.1.1.13]
